One subsystem of 7962 (GEMsforTrophicLevels), a genome-scale metabolic model of Cyprinus carpio: 37 reactions and 9 genes.

1. Medium-Chain Acyl Coenzyme A Dehydrogenase, EC 1.3.8.7, 1.3.8.8, 1.3.8.9, 1.3.99.-
   FAD + heneicosanoyl-CoA → (2E)-heneicosenoyl-CoA + FADH2  (mitochondria)
   Genes: ENSCCRG00000000716 or ENSCCRG00000005884 or ENSCCRG00000020087 or ENSCCRG00000027219

2. Enoyl Coenzyme A Hydratase, EC 4.2.1.17
   (2E)-heneicosenoyl-CoA + H2O → 3-hydroxyheneicosanoyl-CoA  (mitochondria)
   Genes: ENSCCRG00000010839 or ENSCCRG00000018116

3. 3-Hydroxyacyl Coenzyme A Dehydrogenase, EC 1.1.1.35, 1.1.1.211
   3-hydroxyheneicosanoyl-CoA + NAD+ → 3-oxoheneicosanoyl-CoA + H+ + NADH  (mitochondria)
   Genes: (ENSCCRG00000010839 or ENSCCRG00000018116) and ENSCCRG00000008953

4. Acetyl Coenzyme A C-Acyltransferase, EC 2.3.1.16, 1.1.1.211
   3-oxoheneicosanoyl-CoA + CoA → acetyl-CoA + nonadecanoyl-CoA  (mitochondria)
   Genes: (ENSCCRG00000010839 or ENSCCRG00000018116) and (ENSCCRG00000010774 or ENSCCRG00000010860)

5. Medium-Chain Acyl Coenzyme A Dehydrogenase, EC 1.3.8.7, 1.3.8.8, 1.3.8.9, 1.3.99.-
   FAD + nonadecanoyl-CoA → (2E)-nonadecenoyl-CoA + FADH2  (mitochondria)
   Genes: ENSCCRG00000000716 or ENSCCRG00000005884 or ENSCCRG00000020087 or ENSCCRG00000027219

6. Enoyl Coenzyme A Hydratase, EC 4.2.1.17
   (2E)-nonadecenoyl-CoA + H2O → 3-hydroxynonadecanoyl-CoA  (mitochondria)
   Genes: ENSCCRG00000010839 or ENSCCRG00000018116

7. 3-Hydroxyacyl Coenzyme A Dehydrogenase, EC 1.1.1.35, 1.1.1.211
   3-hydroxynonadecanoyl-CoA + NAD+ → 3-oxononadecanoyl-CoA + H+ + NADH  (mitochondria)
   Genes: (ENSCCRG00000010839 or ENSCCRG00000018116) and ENSCCRG00000008953

8. Acetyl Coenzyme A C-Acyltransferase, EC 2.3.1.16, 1.1.1.211
   3-oxononadecanoyl-CoA + CoA → acetyl-CoA + heptadecanoyl-CoA  (mitochondria)
   Genes: (ENSCCRG00000010839 or ENSCCRG00000018116) and (ENSCCRG00000010774 or ENSCCRG00000010860)

9. Medium-Chain Acyl Coenzyme A Dehydrogenase, EC 1.3.8.7, 1.3.8.8, 1.3.8.9, 1.3.99.-
   FAD + heptadecanoyl-CoA → (2E)-heptadecenoyl-CoA + FADH2  (mitochondria)
   Genes: ENSCCRG00000000716 or ENSCCRG00000005884 or ENSCCRG00000020087 or ENSCCRG00000027219

10. Enoyl Coenzyme A Hydratase, EC 4.2.1.17
   (2E)-heptadecenoyl-CoA + H2O → 3-hydroxyheptadecanoyl-CoA  (mitochondria)
   Genes: ENSCCRG00000010839 or ENSCCRG00000018116

11. 3-Hydroxyacyl Coenzyme A Dehydrogenase, EC 1.1.1.35, 1.1.1.211
   3-hydroxyheptadecanoyl-CoA + NAD+ → 3-oxoheptadecanoyl-CoA + H+ + NADH  (mitochondria)
   Genes: (ENSCCRG00000010839 or ENSCCRG00000018116) and ENSCCRG00000008953

12. Acetyl Coenzyme A C-Acyltransferase, EC 2.3.1.16, 1.1.1.211
   3-oxoheptadecanoyl-CoA + CoA → acetyl-CoA + pentadecanoyl-CoA  (mitochondria)
   Genes: (ENSCCRG00000010839 or ENSCCRG00000018116) and (ENSCCRG00000010774 or ENSCCRG00000010860)

13. Medium-Chain Acyl Coenzyme A Dehydrogenase, EC 1.3.8.7, 1.3.8.8, 1.3.8.9, 1.3.99.-
   FAD + pentadecanoyl-CoA → (2E)-pentadecenoyl-CoA + FADH2  (mitochondria)
   Genes: ENSCCRG00000000716 or ENSCCRG00000005884 or ENSCCRG00000020087 or ENSCCRG00000027219

14. Enoyl Coenzyme A Hydratase, EC 4.2.1.17
   (2E)-pentadecenoyl-CoA + H2O → 3-hydroxypentadecanoyl-CoA  (mitochondria)
   Genes: ENSCCRG00000010839 or ENSCCRG00000018116

15. 3-Hydroxyacyl Coenzyme A Dehydrogenase, EC 1.1.1.35, 1.1.1.211
   3-hydroxypentadecanoyl-CoA + NAD+ → 3-oxopentadecanoyl-CoA + H+ + NADH  (mitochondria)
   Genes: (ENSCCRG00000010839 or ENSCCRG00000018116) and ENSCCRG00000008953

16. Acetyl Coenzyme A C-Acyltransferase, EC 2.3.1.16, 1.1.1.211
   3-oxopentadecanoyl-CoA + CoA → acetyl-CoA + tridecanoyl-CoA  (mitochondria)
   Genes: (ENSCCRG00000010839 or ENSCCRG00000018116) and (ENSCCRG00000010774 or ENSCCRG00000010860)

17. Medium-Chain Acyl Coenzyme A Dehydrogenase, EC 1.3.8.7, 1.3.8.8, 1.3.8.9, 1.3.99.-
   FAD + tridecanoyl-CoA → (2E)-tridecenoyl-CoA + FADH2  (mitochondria)
   Genes: ENSCCRG00000000716 or ENSCCRG00000005884 or ENSCCRG00000020087 or ENSCCRG00000027219

18. Enoyl Coenzyme A Hydratase, EC 4.2.1.17
   (2E)-tridecenoyl-CoA + H2O → 3-hydroxytridecanoyl-CoA  (mitochondria)
   Genes: ENSCCRG00000010839 or ENSCCRG00000018116

19. 3-Hydroxyacyl Coenzyme A Dehydrogenase, EC 1.1.1.35, 1.1.1.211
   3-hydroxytridecanoyl-CoA + NAD+ → 3-oxotridecanoyl-CoA + H+ + NADH  (mitochondria)
   Genes: (ENSCCRG00000010839 or ENSCCRG00000018116) and ENSCCRG00000008953

20. Acetyl Coenzyme A C-Acyltransferase, EC 2.3.1.16, 1.1.1.211
   3-oxotridecanoyl-CoA + CoA → acetyl-CoA + undecanoyl-CoA  (mitochondria)
   Genes: (ENSCCRG00000010839 or ENSCCRG00000018116) and (ENSCCRG00000010774 or ENSCCRG00000010860)

21. Medium-Chain Acyl Coenzyme A Dehydrogenase, EC 1.3.8.7, 1.3.99.-
   FAD + undecanoyl-CoA → (2E)-undecenoyl-CoA + FADH2  (mitochondria)
   Genes: ENSCCRG00000020087 or ENSCCRG00000027219

22. Enoyl Coenzyme A Hydratase, EC 4.2.1.17
   (2E)-undecenoyl-CoA + H2O → 3-hydroxyundecanoyl-CoA  (mitochondria)
   Genes: ENSCCRG00000010839 or ENSCCRG00000018116

23. 3-Hydroxyacyl Coenzyme A Dehydrogenase, EC 1.1.1.35, 1.1.1.211
   3-hydroxyundecanoyl-CoA + NAD+ → 3-oxoundecanoyl-CoA + H+ + NADH  (mitochondria)
   Genes: (ENSCCRG00000010839 or ENSCCRG00000018116) and ENSCCRG00000008953

24. Acetyl Coenzyme A C-Acyltransferase, EC 2.3.1.16, 1.1.1.211
   3-oxoundecanoyl-CoA + CoA → acetyl-CoA + nonanoyl-CoA  (mitochondria)
   Genes: (ENSCCRG00000010839 or ENSCCRG00000018116) and (ENSCCRG00000010774 or ENSCCRG00000010860)

25. Medium-Chain Acyl Coenzyme A Dehydrogenase, EC 1.3.8.7, 1.3.99.-
   FAD + nonanoyl-CoA → (2E)-nonenoyl-CoA + FADH2  (mitochondria)
   Genes: ENSCCRG00000020087 or ENSCCRG00000027219

26. Enoyl Coenzyme A Hydratase, EC 4.2.1.17
   (2E)-nonenoyl-CoA + H2O → 3-hydroxynonanoyl-CoA  (mitochondria)
   Genes: ENSCCRG00000010839 or ENSCCRG00000018116

27. 3-Hydroxyacyl Coenzyme A Dehydrogenase, EC 1.1.1.35, 1.1.1.211
   3-hydroxynonanoyl-CoA + NAD+ → 3-oxononanoyl-CoA + H+ + NADH  (mitochondria)
   Genes: (ENSCCRG00000010839 or ENSCCRG00000018116) and ENSCCRG00000008953

28. Acetyl Coenzyme A C-Acyltransferase, EC 2.3.1.16, 1.1.1.211
   3-oxononanoyl-CoA + CoA → acetyl-CoA + heptanoyl-CoA  (mitochondria)
   Genes: (ENSCCRG00000010839 or ENSCCRG00000018116) and (ENSCCRG00000010774 or ENSCCRG00000010860)

29. Medium-Chain Acyl Coenzyme A Dehydrogenase, EC 1.3.8.7, 1.3.99.-
   FAD + heptanoyl-CoA → (2E)-heptenoyl-CoA + FADH2  (mitochondria)
   Genes: ENSCCRG00000020087 or ENSCCRG00000027219

30. Enoyl Coenzyme A Hydratase, EC 4.2.1.17
   (2E)-heptenoyl-CoA + H2O → 3-hydroxyheptanoyl-CoA  (mitochondria)
   Genes: ENSCCRG00000010839 or ENSCCRG00000018116

31. 3-Hydroxyacyl Coenzyme A Dehydrogenase, EC 1.1.1.35, 1.1.1.211
   3-hydroxyheptanoyl-CoA + NAD+ → 3-oxoheptanoyl-CoA + H+ + NADH  (mitochondria)
   Genes: (ENSCCRG00000010839 or ENSCCRG00000018116) and ENSCCRG00000008953

32. Acetyl Coenzyme A C-Acyltransferase, EC 2.3.1.16, 1.1.1.211
   3-oxoheptanoyl-CoA + CoA → acetyl-CoA + pentanoyl-CoA  (mitochondria)
   Genes: (ENSCCRG00000010839 or ENSCCRG00000018116) and (ENSCCRG00000010774 or ENSCCRG00000010860)

33. Enoyl Coenzyme A Hydratase, EC 4.2.1.17
   (2E)-pentenoyl-CoA + H2O → 3-hydroxypentanoyl-CoA  (mitochondria)
   Genes: ENSCCRG00000010839 or ENSCCRG00000018116

34. 3-Hydroxyacyl Coenzyme A Dehydrogenase, EC 1.1.1.35, 1.1.1.211
   3-hydroxypentanoyl-CoA + NAD+ → 3-oxopentanoyl-CoA + H+ + NADH  (mitochondria)
   Genes: (ENSCCRG00000010839 or ENSCCRG00000018116) and ENSCCRG00000008953

35. Acetyl Coenzyme A C-Acyltransferase, EC 2.3.1.16, 1.1.1.211
   3-oxopentanoyl-CoA + CoA → acetyl-CoA + propanoyl-CoA  (mitochondria)
   Genes: (ENSCCRG00000010839 or ENSCCRG00000018116) and (ENSCCRG00000010774 or ENSCCRG00000010860)

36. HMR 3396
   (10Z)-heptadecenoyl-CoA + 7 CoA + 6 FAD + 7 H2O + 7 NAD+ → 7 acetyl-CoA + 6 FADH2 + 7 H+ + 7 NADH + propanoyl-CoA  (mitochondria)

37. HMR 3397
   9-heptadecenoyl-CoA + 7 CoA + 6 FAD + 7 H2O + 7 NAD+ → 7 acetyl-CoA + 6 FADH2 + 7 H+ + 7 NADH + propanoyl-CoA  (mitochondria)

Subsystem: Beta oxidation of odd-chain fatty acids (mitochondrial)